One subsystem of Corynebacterium-Pseudopelargi (paromita98/RECONSTRUCTION-OF-GENOME-SCALE-METABOLIC-MODEL), a genome-scale metabolic model of Corynebacterium pseudopelargi: 14 reactions and 2 genes.

1. Propanoate:CoA ligase (AMP-forming), EC 6.2.1.17
   ATP + CoA + Propionate → PPi + H+ + AMP + Propionyl-CoA  (cytosol)
   KEGG R00925; MetaNetX MNXR106753

2. Butanoyl-CoA:oxygen 2-oxidoreductase, EC 1.3.8.1
   Crotonyl-CoA + FADH2 → H+ + FAD + Butyryl-CoA  (cytosol)
   KEGG R01175; MetaNetX MNXR95302

3. ATP:propanoate adenylyltransferase, EC 6.2.1.17
   ATP + Propionate → PPi + Propionyladenylate  (cytosol)
   KEGG R01354; MetaNetX MNXR106947

4. Propionyladenylate:CoA propionyltransferase, EC 6.2.1.17
   CoA + Propionyladenylate → H+ + AMP + Propionyl-CoA  (cytosol)
   KEGG R00926; MetaNetX MNXR106754

5. 2-Methylpropanoyl-CoA:oxygen 2,3-oxidoreductase, EC 1.3.8.1
   O2 + 2 Isobutyryl-CoA → 2 H2O + 2 Methacrylyl-CoA  (cytosol)

6. 3-Hydroxypropionyl-CoA hydro-lyase, EC 4.2.1.116
   3-Hydroxypropanoyl-CoA ⇌ H2O + Acrylyl-CoA  (cytosol)
   KEGG R03045; MetaNetX MNXR100691

7. rxn02260, EC 3.1.2.4
   H2O + 3-Hydroxypropanoyl-CoA → 2 H+ + CoA + Hydracrylic acid  (cytosol)
   Genes: NZ_CP033898_1_1617626_1616610
   KEGG R03157; MetaNetX MNXR107991

8. 3-hydroxypropanoate:NAD+ oxidoreductase, EC 1.1.1.59
   NAD + Hydracrylic acid ⇌ H+ + NADH + 3-Oxopropanoate  (cytosol)
   Genes: NZ_CP033898_1_152448_154079
   KEGG R01608; MetaNetX MNXR94902

9. rxn02261, EC 3.1.2.4
   H2O + 3-Hydroxypropanoyl-CoA → 2 H+ + CoA + Hydracrylic acid  (cytosol)
   Genes: NZ_CP033898_1_1617626_1616610
   KEGG R03158; MetaNetX MNXR94900

10. (S)-2-methylbutanoyl-CoA:oxygen 2,3-oxidoreductase, EC 1.3.8.1
   O2 + 2 2-Methylbutyryl-CoA → 2 H2O + 2 Tiglyl-CoA  (cytosol)

11. 3-Hydroxy-2-methylpropanoyl-CoA hydrolase, EC 3.1.2.4
   H2O + 3-Hydroxyisobutyryl-CoA → 2 H+ + CoA + 3-Hydroxyisobutyrate  (cytosol)
   Genes: NZ_CP033898_1_1617626_1616610
   KEGG R03352; MetaNetX MNXR108112

12. Hexanoyl-CoA:(acceptor) 2,3-oxidoreductase, EC 1.3.8.1
   H+ + FAD + Hexanoyl-CoA ⇌ FADH2 + (2E)-Hexenoyl-CoA  (cytosol)
   KEGG R04751; MetaNetX MNXR109093

13. (S)-3-Hydroxyisobutyryl-CoA hydrolase, EC 3.1.2.4
   H2O + (S)-3-Hydroxyisobutyryl-CoA → H+ + CoA + 3-Hydroxyisobutyrate  (cytosol)
   Genes: NZ_CP033898_1_1617626_1616610

14. 3-Hydroxy-2-methylpropanoyl-CoA hydrolase, EC 3.1.2.4
   H2O + 3-Hydroxyisobutyryl-CoA → 2 H+ + CoA + (2R)-3-hydroxy-2-methylpropanoate  (cytosol)
   Genes: NZ_CP033898_1_1617626_1616610

Subsystem: beta-alanine biosynthesis II